Protein pupylation in Streptantibioticus cattleyicolor NRRL 8057 = DSM 46488

Class: Protein modification. Proteins placed by automatic annotation (unreviewed entries).

Other members. Genes: pafA (SCATT_51690, F8K2N0)
